Rheumatoid arthritis - Antechinus flavipes (yellow-footed antechinus)
KEGG pathway afz05323
Organism: Antechinus flavipes (yellow-footed antechinus) (Eukaryotes > Animals > Mammals > other Metatheria)
Projected from a reference pathway through KEGG orthologs, so not all of it need apply to this organism.
Class: Human Diseases > Immune disease

Interactions and regulation (reference wiring, genes placed by orthology):
- Key: -> activation, -| inhibition, => induced expression, =| repressed expression, --- binding, -+- dissociation, ..> indirect effect, -/- lost interaction, ... state change.
- CD80 -> CD28; CTLA4
- VEGFA -> FLT1/127543051 [FLT1]
- ANGPT1 --- TEK
- TLR2/TLR4 -> JUN/FOS (indirect effect)
- TNFSF11 -> TNFRSF11A

Genes:
- 127546809: procathepsin L-like [K01365; EC 3.4.22.15]
- 127561737: procathepsin L-like [K01365; EC 3.4.22.15]
- 127561750: procathepsin L-like [K01365; EC 3.4.22.15]
- CTSK (127559104): cathepsin K isoform X1 [K01371; EC 3.4.22.38]
- 127554925: matrix metalloproteinase-1 (interstitial collagenase) [K01388; EC 3.4.24.7]
- 127558057: matrix metalloproteinase-3 (stromelysin 1, progelatinase) [K01394; EC 3.4.24.17]
- ATP6V1H (127543871): V-type H+-transporting ATPase subunit H [K02144]
- ATP6V1A (127554074): V-type H+-transporting ATPase subunit A [K02145; EC 7.1.2.2]
- 127540677: V-type proton ATPase subunit d 1-like [K02146]
- ATP6V0D2 (127544253): V-type proton ATPase subunit d 2 [K02146]
- 127542764: V-type proton ATPase subunit C 2-like [K02148]
- 127548686: V-type proton ATPase subunit C 2 [K02148]
- ATP6V1D (127549651): V-type H+-transporting ATPase subunit D [K02149]
- ATP6V1E1 (127538162): V-type H+-transporting ATPase subunit E [K02150]
- ATP6V0A2 (127545392): V-type proton ATPase 116 kDa subunit a 2 [K02154]
- 127546689: V-type proton ATPase 16 kDa proteolipid subunit c-like [K02155]
- ATP6V0C (127555652): V-type proton ATPase 16 kDa proteolipid subunit c [K02155]
- TNF (127559172): tumor necrosis factor superfamily, member 2 [K03156]
- LTB (127561064): lymphotoxin beta (TNF superfamily, member 3) [K03157]
- ATP6V0B (127563439): V-type H+-transporting ATPase 21kDa proteolipid subunit [K03661]
- FOS (127549484): protein c-Fos [K04379]
- IL1A (127547604): interleukin-1 alpha isoform X1 [K04383]
- JUN (127563247): transcription factor Jun [K04448]
- IL1B (127547601): interleukin 1 beta [K04519]
- IFNG (127564234): interferon gamma [K04687]
- 127543051: vascular endothelial growth factor receptor kdr-like [K05096; EC 2.7.10.1]
- FLT1 (127554717): vascular endothelial growth factor receptor 1 [K05096; EC 2.7.10.1]
- TEK (127537989): angiopoietin-1 receptor [K05121; EC 2.7.10.1]
- TNFRSF11A (127543675): tumor necrosis factor receptor superfamily member 11A [K05147]
- PTH (127541211): parathyroid hormone [K05261]
- 127562115: C-C motif chemokine 4-like [K05408]
- CD80 (127554105): T-lymphocyte activation antigen CD80 [K05412]
- IL11 (127556713): interleukin 11 [K05417]
- IL23A (127537889): interleukin 23 subunit alpha [K05426]
- IL15 (127540840): interleukin 15 [K05433]
- VEGFA (127561450): vascular endothelial growth factor A [K05448]
- CSF1 (127559368): macrophage colony-stimulating factor 1 [K05453]
- ANGPT1 (127544365): angiopoietin 1 [K05465]
- TNFSF11 (127553269): tumor necrosis factor ligand superfamily member 11 [K05473]
- TNFSF13B (127553455): tumor necrosis factor ligand superfamily member 13B [K05476]
- 127554992: interleukin-18-like [K05482]
- 127557357: interleukin-18-like [K05482]
- IL17A (127561457): interleukin-17A [K05489]
- 127540718: permeability factor 2-like [K05505]
- 127540719: permeability factor 2-like [K05505]
- ITGAL (127563043): integrin alpha-L [K05718]
- ITGB2 (127562511): integrin beta-2 isoform X1 [K06464]
- CD28 (127553204): T-cell-specific surface glycoprotein CD28 [K06470]
- CTLA4 (127553202): cytotoxic T-lymphocyte protein 4 [K06538]
- 127538517: LOW QUALITY PROTEIN: HLA class II histocompatibility antigen, DP beta 1 chain-like [K06752]
- 127561110: HLA class II histocompatibility antigen, DR alpha chain [K06752]
- 127561115: class II histocompatibility antigen, M beta 1 chain [K06752]
- 127561116: HLA class II histocompatibility antigen, DM alpha chain [K06752]
- 127561739: H-2 class II histocompatibility antigen, E-S beta chain-like isoform X1 [K06752]
- 127561741: H-2 class II histocompatibility antigen, E-S beta chain-like [K06752]
- 127561747: SLA class II histocompatibility antigen, DQ haplotype D beta chain-like isoform X1 [K06752]
- CXCL8 (127540720): interleukin 8 [K10030]
- CXCL12 (127552014): C-X-C motif chemokine 12 [K10031]
- TLR2 (127540467): toll-like receptor 2 [K10159]
- TLR4 (127550519): toll-like receptor 4 [K10160]
- TGFB1 (127556228): transforming growth factor beta-1 [K13375]
- TGFB2 (127562518): transforming growth factor beta-2 proprotein [K13376]
- TGFB3 (127549479): transforming growth factor beta-3 proprotein [K13377]
- ACP5 (127544778): tartrate-resistant acid phosphatase type 5 [K14379; EC 3.1.3.2]
- CCL20 (127553033): C-C motif chemokine 20 [K14625]
